Lipids in Komagataeibacter medellinensis NBRC 3288
Subsystem of EMBL GEMs Komagataeibacter medellinensis NBRC 3288, a genome-scale metabolic model of Komagataeibacter medellinensis NBRC 3288. It holds 4 reactions and 1 gene.
The model file names no subsystems; reactions are grouped by the subsystem or pathway that their identifiers have in BiGG, VMH, KEGG or MetaCyc, so a group may be only a fragment of its pathway.

reaction | equation | compartment | EC | gene rule | PMID
Acetyl CoA C acyltransferase  decanoyl CoA | Acetyl-CoA + Decanoyl CoA <=> 3-Oxododecanoyl-CoA + CoA | cytosol | 2.3.1.16 | - | -
Acetyl CoA C acyltransferase  dodecanoyl CoA | Acetyl-CoA + Dodecanoyl CoA n C120CoA <=> 3-Oxotetradecanoyl-CoA + CoA | cytosol | - | - | -
Acyl CoA dehydrogenase  decanoyl CoA | NAD+ + Decanoyl CoA <=> Trans-Dec-2-enoyl-CoA + H+ + NADH | cytosol | 1.1.1, 1.3.99.3 | WP_014106215.1 | -
Acyl CoA dehydrogenase  dodecanoyl CoA | NAD+ + Dodecanoyl CoA n C120CoA <=> H+ + NADH + Trans Dodec 2 enoyl CoA | cytosol | - | WP_014106215.1 | -